Hexose metabolism in Streptomyces mangrovi

Class: Carbohydrate metabolism. Proteins placed by automatic annotation (unreviewed entries).

Member: aldose 1-epimerase (EC 5.1.3.3). Genes: SAMN05192584_10593 (A0A1I3YJA5)
  alpha-D-glucose = beta-D-glucose [RHEA:10264]
